A KEGG organism pathway
Organism: Salinispora arenicola (Prokaryotes > Bacteria > Actinomycetota > Salinispora)
Projected from a reference pathway through KEGG orthologs, so not all of it need apply to this organism.

Reactions
  2-Oxo-3-hydroxy-4-phosphobutanoate <=> O-Phospho-4-hydroxy-L-threonine. O-Phospho-4-hydroxy-L-threonine + 2-Oxoglutarate <=> 2-Oxo-3-hydroxy-4-phosphobutanoate + L-Glutamate (R05085, EC 2.6.1.52). Catalysed by phosphoserine aminotransferase: Sare_0510.
  Pyridoxine phosphate => Pyridoxal phosphate. Pyridoxine phosphate + Oxygen <=> Hydrogen peroxide + Pyridoxal phosphate (R00278, EC 1.4.3.5). Catalysed by pyridoxamine 5'-phosphate oxidase: Sare_0512.
  D-Ribose 5-phosphate + D-Glyceraldehyde 3-phosphate + L-Glutamine => Pyridoxal phosphate. D-Ribose 5-phosphate + D-Glyceraldehyde 3-phosphate + L-Glutamine <=> Pyridoxal phosphate + L-Glutamate + 3 H2O + Orthophosphate (R10089, EC 4.3.3.6). Catalysed by pyridoxal 5'-phosphate synthase pdxS subunit: Sare_1777; pyridoxal 5'-phosphate synthase pdxT subunit: Sare_1778.
  O-Phospho-4-hydroxy-L-threonine => 4-Hydroxy-L-threonine. O-Phospho-4-hydroxy-L-threonine + H2O <=> 4-Hydroxy-L-threonine + Orthophosphate (R05086, EC 4.2.3.1). Catalysed by threonine synthase: Sare_4032, Sare_0305.
  Pyridoxine <=> Pyridoxal. Pyridoxine + NADP+ <=> Pyridoxal + NADPH + H+ (R01708, EC 1.1.1.65). Catalysed by pyridoxine 4-dehydrogenase: Sare_3653.
  Pyridoxal => Pyridoxal phosphate. ATP + Pyridoxal <=> ADP + Pyridoxal phosphate (R00174, EC 2.7.1.35). Catalysed by pyridoxine kinase: Sare_2647.
  Pyridoxine <=> Pyridoxal. Pyridoxine + Oxygen <=> Pyridoxal + Hydrogen peroxide (R01711, EC 1.4.3.5). Catalysed by pyridoxamine 5'-phosphate oxidase: Sare_0512.
  Pyridoxine => Pyridoxine phosphate. ATP + Pyridoxine <=> ADP + Pyridoxine phosphate (R01909, EC 2.7.1.35). Catalysed by pyridoxine kinase: Sare_2647.
  Pyridoxamine phosphate => Pyridoxal phosphate. Pyridoxamine phosphate + H2O + Oxygen <=> Pyridoxal phosphate + Ammonia + Hydrogen peroxide (R00277, EC 1.4.3.5). Catalysed by pyridoxamine 5'-phosphate oxidase: Sare_0512.
  Pyridoxamine <=> Pyridoxal. Pyridoxamine + H2O + Oxygen <=> Pyridoxal + Ammonia + Hydrogen peroxide (R01710, EC 1.4.3.5). Catalysed by pyridoxamine 5'-phosphate oxidase: Sare_0512.
  Pyridoxamine => Pyridoxamine phosphate. ATP + Pyridoxamine <=> ADP + Pyridoxamine phosphate (R02493, EC 2.7.1.35). Catalysed by pyridoxine kinase: Sare_2647.

This pathway is Vitamin B6 metabolism - Salinispora arenicola.
KEGG pathway saq00750
Class: Metabolism > Metabolism of cofactors and vitamins

Modules complete in this genome
  Pyridoxal phosphate biosynthesis, R5P + glyceraldehyde-3P + glutamine => pyridoxal-P (M00916)
